Organism: Martinezella paranaensis. Proteins placed by automatic annotation (unreviewed entries).

Sub-pathway: dinitrogen from nitrate
Step 2 of 4: nitrite reductase (NO-forming) (EC 1.7.2.1). Genes: GGD50_006253 (A0A7W8XXX3)
  nitric oxide + Fe(III)-[cytochrome c] + H2O = Fe(II)-[cytochrome c] + nitrite + 2 H(+) [RHEA:15233]

Pathway: nitrate reduction (denitrification) (nitrogen metabolism) in Martinezella paranaensis.
